Thiamine diphosphate biosynthesis in Corynebacterium imitans

Class: Cofactor biosynthesis. Proteins placed by automatic annotation (unreviewed entries).

Sub-pathway: thiamine phosphate from 4-amino-2-methyl-5-diphosphomethylpyrimidine and 4-methyl-5-(2-phosphoethyl)-thiazole
Step 1 of 1: thiamine phosphate synthase (EC 2.5.1.3). Genes: thiE (CIMIT_02730, A0A076NHV7)
  2-[(2R,5Z)-2-carboxy-4-methylthiazol-5(2H)-ylidene]ethyl phosphate + 4-amino-2-methyl-5-(diphosphooxymethyl)pyrimidine + 2 H(+) = thiamine phosphate + CO2 + diphosphate [RHEA:47844]
  2-(2-carboxy-4-methylthiazol-5-yl)ethyl phosphate + 4-amino-2-methyl-5-(diphosphooxymethyl)pyrimidine + 2 H(+) = thiamine phosphate + CO2 + diphosphate [RHEA:47848]
  4-methyl-5-(2-phosphooxyethyl)-thiazole + 4-amino-2-methyl-5-(diphosphooxymethyl)pyrimidine + H(+) = thiamine phosphate + diphosphate [RHEA:22328]
Step 1 of 1: thiamine phosphate synthase (EC 2.5.1.3); hydroxymethylpyrimidine kinase (EC 2.7.1.49); phosphooxymethylpyrimidine kinase (EC 2.7.4.7). Genes: CIMIT_02735 (A0A076NEV7)
  2-[(2R,5Z)-2-carboxy-4-methylthiazol-5(2H)-ylidene]ethyl phosphate + 4-amino-2-methyl-5-(diphosphooxymethyl)pyrimidine + 2 H(+) = thiamine phosphate + CO2 + diphosphate [RHEA:47844]
  2-(2-carboxy-4-methylthiazol-5-yl)ethyl phosphate + 4-amino-2-methyl-5-(diphosphooxymethyl)pyrimidine + 2 H(+) = thiamine phosphate + CO2 + diphosphate [RHEA:47848]
  4-methyl-5-(2-phosphooxyethyl)-thiazole + 4-amino-2-methyl-5-(diphosphooxymethyl)pyrimidine + H(+) = thiamine phosphate + diphosphate [RHEA:22328]
  4-amino-5-hydroxymethyl-2-methylpyrimidine + ATP = 4-amino-2-methyl-5-(phosphooxymethyl)pyrimidine + ADP + H(+) [RHEA:23096]
  4-amino-2-methyl-5-(phosphooxymethyl)pyrimidine + ATP = 4-amino-2-methyl-5-(diphosphooxymethyl)pyrimidine + ADP [RHEA:19893]

Sub-pathway: thiamine diphosphate from thiamine phosphate
Step 1 of 1: thiamine-phosphate kinase (EC 2.7.4.16). Genes: thiL (CIMIT_05460, A0A076NML0)
  thiamine phosphate + ATP = thiamine diphosphate + ADP [RHEA:15913]

Not placed at a step:
Member: glycine oxidase (EC 1.4.3.19). Genes: CIMIT_02725 (A0A076NPW2)
  glycine + O2 + H2O = glyoxylate + H2O2 + NH4(+) [RHEA:11532]
Member: phosphomethylpyrimidine synthase (EC 4.1.99.17). Genes: thiC (CIMIT_03055, A0A076NML9)
  5-amino-1-(5-phospho-beta-D-ribosyl)imidazole + S-adenosyl-L-methionine = 4-amino-2-methyl-5-(phosphooxymethyl)pyrimidine + CO + 5'-deoxyadenosine + formate + L-methionine + 3 H(+) [RHEA:24840]
Member: thiazole synthase (EC 2.8.1.10). Genes: thiG (CIMIT_02715, A0A076NMC3)
  [ThiS sulfur-carrier protein]-C-terminal-Gly-aminoethanethioate + 2-iminoacetate + 1-deoxy-D-xylulose 5-phosphate = [ThiS sulfur-carrier protein]-C-terminal Gly-Gly + 2-[(2R,5Z)-2-carboxy-4-methylthiazol-5(2H)-ylidene]ethyl phosphate + 2 H2O + H(+) [RHEA:26297]
